Target: ARRB2
Organism: Homo sapiens
Evidence: text mining, prediction, high-throughput screens or automatic expansion of pathway diagrams; not curated as such by hand
Identifier: P32121
Protein name: Beta-arrestin-2

Text-mined or predicted regulation:
NFKB1 complex induces transcription of ARRB2 [ExTRI; PMID 15173580, 19167076]
NFKB1+NFKB2 complex induces transcription of ARRB2 [ExTRI; PMID 15173580, 19167076]
NFKB1+REL complex induces transcription of ARRB2 [ExTRI; PMID 15173580, 19167076]
NFKB1+RELA complex induces transcription of ARRB2 [ExTRI; PMID 15173580, 19167076]
NFKB1+RELB complex induces transcription of ARRB2 [ExTRI; PMID 15173580, 19167076]
NFKB2 complex induces transcription of ARRB2 [ExTRI; PMID 15173580, 19167076]
NFKB2+REL complex induces transcription of ARRB2 [ExTRI; PMID 15173580, 19167076]
NFKB2+RELA complex induces transcription of ARRB2 [ExTRI; PMID 15173580, 19167076]
NFKB2+RELB complex induces transcription of ARRB2 [ExTRI; PMID 15173580, 19167076]
REL complex induces transcription of ARRB2 [ExTRI; PMID 15173580, 19167076]
RELA complex induces transcription of ARRB2 [ExTRI; PMID 15173580, 19167076]
RELA+RELB complex induces transcription of ARRB2 [ExTRI; PMID 15173580, 19167076]
RELB complex induces transcription of ARRB2 [ExTRI; PMID 15173580, 19167076]
REL+RELA complex induces transcription of ARRB2 [ExTRI; PMID 15173580, 19167076]
REL+RELB complex induces transcription of ARRB2 [ExTRI; PMID 15173580, 19167076]
AR (Androgen receptor) induces transcription of ARRB2 [ExTRI; PMID 19167076]
TBX1 (T-box transcription factor TBX1) induces transcription of ARRB2 [ExTRI; PMID 20708590]
Transcription factors without a cited paper, each regulates transcription of ARRB2: CEBPA, CTCF, E2F4, EGR1, ESR1, ETS1, FOS, FOXA1, GATA2, GATA3, HNF4A, TFAP2C [PAZAR, DoRothEA confidence D]; E2F1 [ENCODE-proximal]; JUND [ENCODE-distal]; MYC [RegNetwork, TRED, DoRothEA confidence D]; NFYA, NFYB [ReMap, DoRothEA confidence D]; SPI1 [ARACNe-GTEx, PAZAR, DoRothEA confidence D]